Tetrahydrofolate biosynthesis in Thioclava indica

Class: Cofactor biosynthesis. Proteins placed by automatic annotation (unreviewed entries).

Sub-pathway: 7,8-dihydrofolate from 2-amino-4-hydroxy-6-hydroxymethyl-7,8-dihydropteridine diphosphate and 4-aminobenzoate
Step 1 of 2: dihydropteroate synthase (EC 2.5.1.15). Genes: DT23_01915 (A0A074JZ46)
  (7,8-dihydropterin-6-yl)methyl diphosphate + 4-aminobenzoate = 7,8-dihydropteroate + diphosphate [RHEA:19949]
Step 2 of 2: tetrahydrofolate synthase (EC 6.3.2.17); dihydrofolate synthase (EC 6.3.2.12). Genes: DT23_08495 (A0A074J8W6)
  (6S)-5,6,7,8-tetrahydrofolyl-(gamma-L-Glu)(n) + L-glutamate + ATP = (6S)-5,6,7,8-tetrahydrofolyl-(gamma-L-Glu)(n+1) + ADP + phosphate + H(+) [RHEA:10580]
  7,8-dihydropteroate + L-glutamate + ATP = 7,8-dihydrofolate + ADP + phosphate + H(+) [RHEA:23584]
  10-formyltetrahydrofolyl-(gamma-L-Glu)(n) + L-glutamate + ATP = 10-formyltetrahydrofolyl-(gamma-L-Glu)(n+1) + ADP + phosphate + H(+) [RHEA:51904]
  (6R)-5,10-methylenetetrahydrofolyl-(gamma-L-Glu)(n) + L-glutamate + ATP = (6R)-5,10-methylenetetrahydrofolyl-(gamma-L-Glu)(n+1) + ADP + phosphate + H(+) [RHEA:51912]

Not placed at a step:
Other members. Genes: DT23_08180 (A0A074J9I5)
